# Chromatin organisation > post-translational histone modification > histone acetylation > NuA4 histone acetyltransferase complex > Piccolo module > methylation reader component ING1

Organism: Marchantia polymorpha
Source: MapMan bin assignment (MapMan store resource 538)

Genes assigned to this bin (1):
- mapoly0099s0054

Identifier: 12.3.2.1.1.4
Parent bin: Chromatin organisation > post-translational histone modification > histone acetylation > NuA4 histone acetyltransferase complex > Piccolo module
